Organism: Plesiomonas shigelloides 302-73. Proteins placed by automatic annotation (unreviewed entries).

Sub-pathway: sn-glycerol 3-phosphate from glycerol
Step 1 of 1: glycerol kinase (EC 2.7.1.30). Genes: glpK (PLESHI_16442, R8ALU3)
  glycerol + ATP = sn-glycerol 3-phosphate + ADP + H(+) [RHEA:21644]

Sub-pathway: glycerone phosphate from sn-glycerol 3-phosphate (anaerobic route)
Step 1 of 1: glycerol-3-phosphate dehydrogenase (EC 1.1.5.3). Genes: glpA (PLESHI_06102, R8ASH4), glpB (PLESHI_06107, R8ASJ9)
  a quinone + sn-glycerol 3-phosphate = dihydroxyacetone phosphate + a quinol [RHEA:18977]

Pathway: glycerol degradation via glycerol kinase pathway (polyol metabolism) in Plesiomonas shigelloides 302-73.
